Phospholipid biosynthesis in Thomasclavelia ramosa FDAARGOS 1105

Genome GCF_016728785.1 (Erysipelotrichia); 6 of 8 orthologous groups present.

- PlsC, 1-acyl-sn-glycerol-3-phosphate acyltransferase (COG0204; EC 2.3.1.51): I6I62_RS07075 (WP_008792999.1, 238 aa)
  a 1-acyl-sn-glycero-3-phosphate + an acyl-CoA = a 1,2-diacyl-sn-glycero-3-phosphate + CoA
- CdsA, CDP-diglyceride synthetase (COG0575; EC 2.7.7.41): I6I62_RS05760 (WP_003538238.1, 260 aa)
  a 1,2-diacyl-sn-glycero-3-phosphate + CTP + H(+) = a CDP-1,2-diacyl-sn-glycerol + diphosphate
- Cls, Phosphatidylserine/phosphatidylglycerophosphate/cardiolipin synthase (COG1502; EC 2.7.8.8): I6I62_RS11415 (WP_008792275.1, 506 aa)
  a CDP-1,2-diacyl-sn-glycerol + L-serine = a 1,2-diacyl-sn-glycero-3-phospho-L-serine + CMP + H(+)
- Psd, Phosphatidylserine decarboxylase (COG0688; EC 4.1.1.65): I6I62_RS12150 (WP_003535047.1, 286 aa)
  a 1,2-diacyl-sn-glycero-3-phospho-L-serine + H(+) = a 1,2-diacyl-sn-glycero-3-phosphoethanolamine + CO2
- PgsA, Phosphatidylglycerophosphate synthase (COG0558; EC 2.7.8.5): I6I62_RS08090 (WP_003534408.1, 197 aa), I6I62_RS09105 (WP_003534672.1, 196 aa)
  a CDP-1,2-diacyl-sn-glycerol + sn-glycerol 3-phosphate = a 1,2-diacyl-sn-glycero-3-phospho-(1'-sn-glycero-3'-phosphate) + CMP + H(+)
- PgpB, Membrane-associated phospholipid phosphatase (COG0671; EC 3.1.3.27): I6I62_RS06385 (WP_008791810.1, 172 aa), I6I62_RS09490 (WP_201899596.1, 200 aa), I6I62_RS14885 (WP_003539479.1, 157 aa)
  a 1,2-diacyl-sn-glycero-3-phospho-(1'-sn-glycero-3'-phosphate) + H2O = a 1,2-diacyl-sn-glycero-3-phospho-(1'-sn-glycerol) + phosphate
Not found in this genome: PlsB (COG2937), PgpA (COG1267)
